EMBL GEMs Paenibacillus oryzae 1DrF 4: Galactose metabolism
Organism: Paenibacillus oryzae 1DrF 4
4 reactions and 3 genes.
The model file names no subsystems; reactions are grouped by the subsystem or pathway that their identifiers have in BiGG, VMH, KEGG or MetaCyc, so a group may be only a fragment of its pathway.

1. Galactose 1 phosphate uridylyltransferase, EC 2.7.7.64
   Alpha-D-Galactose 1-phosphate + H+ + UTP ⇌ Diphosphate + UDPgalactose  (cytosol)
   Genes: WP_068679786.1

2. Raffinose galactohydrolase, EC 3.2.1.22
   H2O + Raffinose → D-Galactose + Sucrose  (cytosol)
   Genes: WP_068686522.1

3. Beta-glucuronidase (tryptophanyl)
   H2O + Tryptophanyl-beta-D-glucuronide → D-Glucuronate + H+ + L-Tryptophan  (cytosol)
   Genes: WP_068685511.1

4. Glucuronosyltransferase (tryptophanyl)
   L-Tryptophan + UDP-D-glucuronate ⇌ UDP + Tryptophanyl-beta-D-glucuronide  (cytosol)